# Cytoskeleton organisation > actin and tubulin folding > CCT chaperonin folding complex > subunit delta (CCT4)

Organism: Setaria italica
Source: MapMan bin assignment (PLAZA 5.0)

Genes assigned to this bin (1):
- Seita.9G569100

Identifier: 20.3.1.4
Parent bin: Cytoskeleton organisation > actin and tubulin folding > CCT chaperonin folding complex
